A KEGG organism pathway
Organism: Fervidibacillus halotolerans (Prokaryotes > Bacteria > Bacilli > Fervidibacillus)
Genes are placed on KEGG's reference pathway by orthology. The organism may not use every step.
Only part of this genome's gene assignments is listed here.

Reaction sequence 1
(1) Acetyl-[acyl-carrier protein] + Malonyl-[acyl-carrier protein] => Acetoacetyl-[acp]. Acetyl-[acyl-carrier protein] + Malonyl-[acyl-carrier protein] <=> Acetoacetyl-[acp] + CO2 + Acyl-carrier protein (R04355, EC 2.3.1.179). Catalysed by 3-oxoacyl-[acyl-carrier-protein] synthase II: fabF (OE105_02740).
(2) Acetoacetyl-[acp] <=> (3R)-3-Hydroxybutanoyl-[acyl-carrier protein]. (3R)-3-Hydroxybutanoyl-[acyl-carrier protein] + NADP+ <=> Acetoacetyl-[acp] + NADPH + H+ (R04533, EC 1.1.1.100). Catalysed by 3-oxoacyl-[acyl-carrier protein] reductase: fabG (OE105_02225), OE105_03585.
(3) (3R)-3-Hydroxybutanoyl-[acyl-carrier protein] <=> But-2-enoyl-[acyl-carrier protein]. (3R)-3-Hydroxybutanoyl-[acyl-carrier protein] <=> But-2-enoyl-[acyl-carrier protein] + H2O (R04428, EC 4.2.1.59). Catalysed by 3-hydroxyacyl-[acyl-carrier-protein] dehydratase: fabZ (OE105_11320).
(4) But-2-enoyl-[acyl-carrier protein] <=> Butyryl-[acp]. Butyryl-[acp] + NAD+ <=> But-2-enoyl-[acyl-carrier protein] + NADH + H+ (R04429, EC 1.3.1.9). Catalysed by enoyl-[acyl-carrier protein] reductase I: fabI (OE105_02830). Alternatively: Butyryl-[acp] + NADP+ <=> But-2-enoyl-[acyl-carrier protein] + NADPH + H+ (R04430, EC 1.3.1.10). Catalysed by enoyl-[acyl-carrier protein] reductase I: fabI.
(5) Butyryl-[acp] + Malonyl-[acyl-carrier protein] => 3-Oxohexanoyl-[acp]. Butyryl-[acp] + Malonyl-[acyl-carrier protein] <=> 3-Oxohexanoyl-[acp] + CO2 + Acyl-carrier protein (R04952, EC 2.3.1.179). Catalysed by 3-oxoacyl-[acyl-carrier-protein] synthase II: fabF.
(6) 3-Oxohexanoyl-[acp] <=> (3R)-3-Hydroxyhexanoyl-[acyl-carrier protein]. (3R)-3-Hydroxyhexanoyl-[acyl-carrier protein] + NADP+ <=> 3-Oxohexanoyl-[acp] + NADPH + H+ (R04953, EC 1.1.1.100). Catalysed by 3-oxoacyl-[acyl-carrier protein] reductase: fabG, OE105_03585.
(7) (3R)-3-Hydroxyhexanoyl-[acyl-carrier protein] <=> trans-Hex-2-enoyl-[acp]. (3R)-3-Hydroxyhexanoyl-[acyl-carrier protein] <=> trans-Hex-2-enoyl-[acp] + H2O (R04954, EC 4.2.1.59). Catalysed by 3-hydroxyacyl-[acyl-carrier-protein] dehydratase: fabZ.
(8) trans-Hex-2-enoyl-[acp] <=> Hexanoyl-[acp]. Hexanoyl-[acp] + NAD+ <=> trans-Hex-2-enoyl-[acp] + NADH + H+ (R04955, EC 1.3.1.9). Catalysed by enoyl-[acyl-carrier protein] reductase I: fabI. Alternatively: Hexanoyl-[acp] + NADP+ <=> trans-Hex-2-enoyl-[acp] + NADPH + H+ (R04956, EC 1.3.1.10). Catalysed by enoyl-[acyl-carrier protein] reductase I: fabI.
(9) Hexanoyl-[acp] + Malonyl-[acyl-carrier protein] => 3-Oxooctanoyl-[acp]. Hexanoyl-[acp] + Malonyl-[acyl-carrier protein] <=> 3-Oxooctanoyl-[acp] + CO2 + Acyl-carrier protein (R04957, EC 2.3.1.179). Catalysed by 3-oxoacyl-[acyl-carrier-protein] synthase II: fabF.
(10) 3-Oxooctanoyl-[acp] <=> (3R)-3-Hydroxyoctanoyl-[acyl-carrier protein]. (3R)-3-Hydroxyoctanoyl-[acyl-carrier protein] + NADP+ <=> 3-Oxooctanoyl-[acp] + NADPH + H+ (R04536, EC 1.1.1.100). Catalysed by 3-oxoacyl-[acyl-carrier protein] reductase: fabG, OE105_03585.
(11) (3R)-3-Hydroxyoctanoyl-[acyl-carrier protein] <=> trans-Oct-2-enoyl-[acp]. (3R)-3-Hydroxyoctanoyl-[acyl-carrier protein] <=> trans-Oct-2-enoyl-[acp] + H2O (R04537, EC 4.2.1.59). Catalysed by 3-hydroxyacyl-[acyl-carrier-protein] dehydratase: fabZ.
(12) trans-Oct-2-enoyl-[acp] <=> Octanoyl-[acp]. Octanoyl-[acp] + NAD+ <=> trans-Oct-2-enoyl-[acp] + NADH + H+ (R04958, EC 1.3.1.9). Catalysed by enoyl-[acyl-carrier protein] reductase I: fabI. Alternatively: Octanoyl-[acp] + NADP+ <=> trans-Oct-2-enoyl-[acp] + NADPH + H+ (R04959, EC 1.3.1.10). Catalysed by enoyl-[acyl-carrier protein] reductase I: fabI.
(13) Octanoyl-[acp] + Malonyl-[acyl-carrier protein] => 3-Oxodecanoyl-[acp]. Octanoyl-[acp] + Malonyl-[acyl-carrier protein] <=> 3-Oxodecanoyl-[acp] + CO2 + Acyl-carrier protein (R04960, EC 2.3.1.179). Catalysed by 3-oxoacyl-[acyl-carrier-protein] synthase II: fabF.
(14) 3-Oxodecanoyl-[acp] <=> (3R)-3-Hydroxydecanoyl-[acyl-carrier protein]. (3R)-3-Hydroxydecanoyl-[acyl-carrier protein] + NADP+ <=> 3-Oxodecanoyl-[acp] + NADPH (R04534, EC 1.1.1.100). Catalysed by 3-oxoacyl-[acyl-carrier protein] reductase: fabG, OE105_03585.
(15) (3R)-3-Hydroxydecanoyl-[acyl-carrier protein] <=> trans-Dec-2-enoyl-[acp]. (3R)-3-Hydroxydecanoyl-[acyl-carrier protein] <=> trans-Dec-2-enoyl-[acp] + H2O (R04535, EC 4.2.1.59). Catalysed by 3-hydroxyacyl-[acyl-carrier-protein] dehydratase: fabZ.
(16) trans-Dec-2-enoyl-[acp] <=> Decanoyl-[acp]. Decanoyl-[acp] + NAD+ <=> trans-Dec-2-enoyl-[acp] + NADH + H+ (R04961, EC 1.3.1.9). Catalysed by enoyl-[acyl-carrier protein] reductase I: fabI. Alternatively: Decanoyl-[acp] + NADP+ <=> trans-Dec-2-enoyl-[acp] + NADPH + H+ (R04962, EC 1.3.1.10). Catalysed by enoyl-[acyl-carrier protein] reductase I: fabI.
(17) Decanoyl-[acp] + Malonyl-[acyl-carrier protein] => 3-Oxododecanoyl-[acp]. Decanoyl-[acp] + Malonyl-[acyl-carrier protein] <=> 3-Oxododecanoyl-[acp] + CO2 + Acyl-carrier protein (R04963, EC 2.3.1.179). Catalysed by 3-oxoacyl-[acyl-carrier-protein] synthase II: fabF.
(18) 3-Oxododecanoyl-[acp] <=> (3R)-3-Hydroxydodecanoyl-[acyl-carrier protein]. (3R)-3-Hydroxydodecanoyl-[acyl-carrier protein] + NADP+ <=> 3-Oxododecanoyl-[acp] + NADPH + H+ (R04964, EC 1.1.1.100). Catalysed by 3-oxoacyl-[acyl-carrier protein] reductase: fabG, OE105_03585.
(19) (3R)-3-Hydroxydodecanoyl-[acyl-carrier protein] <=> trans-Dodec-2-enoyl-[acp]. (3R)-3-Hydroxydodecanoyl-[acyl-carrier protein] <=> trans-Dodec-2-enoyl-[acp] + H2O (R04965, EC 4.2.1.59). Catalysed by 3-hydroxyacyl-[acyl-carrier-protein] dehydratase: fabZ.
(20) trans-Dodec-2-enoyl-[acp] <=> Dodecanoyl-[acyl-carrier protein]. Dodecanoyl-[acyl-carrier protein] + NAD+ <=> trans-Dodec-2-enoyl-[acp] + NADH + H+ (R04724, EC 1.3.1.9). Catalysed by enoyl-[acyl-carrier protein] reductase I: fabI. Alternatively: Dodecanoyl-[acyl-carrier protein] + NADP+ <=> trans-Dodec-2-enoyl-[acp] + NADPH + H+ (R04725, EC 1.3.1.10). Catalysed by enoyl-[acyl-carrier protein] reductase I: fabI.
(21) Dodecanoyl-[acyl-carrier protein] + Malonyl-[acyl-carrier protein] => 3-Oxotetradecanoyl-[acp]. Dodecanoyl-[acyl-carrier protein] + Malonyl-[acyl-carrier protein] <=> 3-Oxotetradecanoyl-[acp] + CO2 + Acyl-carrier protein (R04726, EC 2.3.1.179). Catalysed by 3-oxoacyl-[acyl-carrier-protein] synthase II: fabF.
(22) 3-Oxotetradecanoyl-[acp] <=> (3R)-3-Hydroxytetradecanoyl-[acyl-carrier protein]. (3R)-3-Hydroxytetradecanoyl-[acyl-carrier protein] + NADP+ <=> 3-Oxotetradecanoyl-[acp] + NADPH + H+ (R04566, EC 1.1.1.100). Catalysed by 3-oxoacyl-[acyl-carrier protein] reductase: fabG, OE105_03585.
(23) (3R)-3-Hydroxytetradecanoyl-[acyl-carrier protein] <=> trans-Tetradec-2-enoyl-[acp]. (3R)-3-Hydroxytetradecanoyl-[acyl-carrier protein] <=> trans-Tetradec-2-enoyl-[acp] + H2O (R04568, EC 4.2.1.59). Catalysed by 3-hydroxyacyl-[acyl-carrier-protein] dehydratase: fabZ.
(24) trans-Tetradec-2-enoyl-[acp] <=> Tetradecanoyl-[acp]. Tetradecanoyl-[acp] + NAD+ <=> trans-Tetradec-2-enoyl-[acp] + NADH + H+ (R04966, EC 1.3.1.9). Catalysed by enoyl-[acyl-carrier protein] reductase I: fabI. Alternatively: Tetradecanoyl-[acp] + NADP+ <=> trans-Tetradec-2-enoyl-[acp] + NADPH + H+ (R04967, EC 1.3.1.10). Catalysed by enoyl-[acyl-carrier protein] reductase I: fabI.
(25) Tetradecanoyl-[acp] + Malonyl-[acyl-carrier protein] => 3-Oxohexadecanoyl-[acp]. Tetradecanoyl-[acp] + Malonyl-[acyl-carrier protein] <=> 3-Oxohexadecanoyl-[acp] + CO2 + Acyl-carrier protein (R04968, EC 2.3.1.179). Catalysed by 3-oxoacyl-[acyl-carrier-protein] synthase II: fabF.
(26) 3-Oxohexadecanoyl-[acp] <=> (3R)-3-Hydroxypalmitoyl-[acyl-carrier protein]. (3R)-3-Hydroxypalmitoyl-[acyl-carrier protein] + NADP+ <=> 3-Oxohexadecanoyl-[acp] + NADPH + H+ (R04543, EC 1.1.1.100). Catalysed by 3-oxoacyl-[acyl-carrier protein] reductase: fabG, OE105_03585.
(27) (3R)-3-Hydroxypalmitoyl-[acyl-carrier protein] <=> trans-Hexadec-2-enoyl-[acp]. (3R)-3-Hydroxypalmitoyl-[acyl-carrier protein] <=> trans-Hexadec-2-enoyl-[acp] + H2O (R04544, EC 4.2.1.59). Catalysed by 3-hydroxyacyl-[acyl-carrier-protein] dehydratase: fabZ.
(28) trans-Hexadec-2-enoyl-[acp] <=> Hexadecanoyl-[acp]. Hexadecanoyl-[acp] + NAD+ <=> trans-Hexadec-2-enoyl-[acp] + NADH + H+ (R04969, EC 1.3.1.9). Catalysed by enoyl-[acyl-carrier protein] reductase I: fabI. Alternatively: Hexadecanoyl-[acp] + NADP+ <=> trans-Hexadec-2-enoyl-[acp] + NADPH + H+ (R04970, EC 1.3.1.10). Catalysed by enoyl-[acyl-carrier protein] reductase I: fabI.

Reaction sequence 2 (genes listed for only part of it)
(1) Acetyl-CoA <=> Malonyl-CoA. ATP + Acetyl-CoA + HCO3- <=> ADP + Orthophosphate + Malonyl-CoA (R00742, EC 6.4.1.2). Catalysed by acetyl-CoA carboxylase, biotin carboxylase subunit: accC (OE105_07175); acetyl-CoA carboxylase carboxyl transferase subunit alpha: accA (OE105_08530); acetyl-CoA carboxylase carboxyl transferase subunit beta: accD (OE105_08535); acetyl-CoA carboxylase biotin carboxyl carrier protein: OE105_06235.
(2) Malonyl-CoA => Malonyl-[acyl-carrier protein]. Malonyl-CoA + Acyl-carrier protein <=> CoA + Malonyl-[acyl-carrier protein] (R01626, EC 2.3.1.39). Catalysed by [acyl-carrier-protein] S-malonyltransferase: fabD (OE105_05940).
(3) From the substrate of step 1: Acetyl-CoA => Acetyl-[acyl-carrier protein]. Reaction R01624.
(4) Acetyl-[acyl-carrier protein] + Malonyl-[acyl-carrier protein] => Acetoacetyl-[acp]. Reaction R04355 (fabF), as in step 1 of reaction sequence 1.

Further reactions
Hexadecanoic acid => Palmitoyl-CoA. ATP + Hexadecanoic acid + CoA <=> AMP + Palmitoyl-CoA + Diphosphate (R01280, EC 6.2.1.3). Catalysed by long-chain-fatty-acid---CoA ligase: OE105_08315.
Acyl-[acyl-carrier protein] + Malonyl-[acyl-carrier protein] => 3-Oxoacyl-[acyl-carrier protein]. Acyl-[acyl-carrier protein] + Malonyl-[acyl-carrier protein] <=> 3-Oxoacyl-[acyl-carrier protein] + CO2 + Acyl-carrier protein (R02768, EC 2.3.1.179). Catalysed by 3-oxoacyl-[acyl-carrier-protein] synthase II: fabF.
3-Oxoacyl-[acyl-carrier protein] <=> (3R)-3-Hydroxyacyl-[acyl-carrier protein]. (3R)-3-Hydroxyacyl-[acyl-carrier protein] + NADP+ <=> 3-Oxoacyl-[acyl-carrier protein] + NADPH + H+ (R02767, EC 1.1.1.100). Catalysed by 3-oxoacyl-[acyl-carrier protein] reductase: fabG, OE105_03585.
(3R)-3-Hydroxyacyl-[acyl-carrier protein] <=> trans-2,3-Dehydroacyl-[acyl-carrier protein]. (3R)-3-Hydroxyacyl-[acyl-carrier protein] <=> trans-2,3-Dehydroacyl-[acyl-carrier protein] + H2O (R10208, EC 4.2.1.59). Catalysed by 3-hydroxyacyl-[acyl-carrier-protein] dehydratase: fabZ.
trans-2,3-Dehydroacyl-[acyl-carrier protein] <=> Acyl-[acyl-carrier protein]. Acyl-[acyl-carrier protein] + NAD+ <=> trans-2,3-Dehydroacyl-[acyl-carrier protein] + NADH + H+ (R01403, EC 1.3.1.9). Catalysed by enoyl-[acyl-carrier protein] reductase I: fabI.
trans-2,3-Dehydroacyl-[acyl-carrier protein] <=> Acyl-[acyl-carrier protein]. Acyl-[acyl-carrier protein] + NADP+ <=> trans-2,3-Dehydroacyl-[acyl-carrier protein] + NADPH + H+ (R01404, EC 1.3.1.10). Catalysed by enoyl-[acyl-carrier protein] reductase I: fabI.
Hexadecanoyl-[acp] + Malonyl-[acyl-carrier protein] => 3-Oxostearoyl-[acp]. Hexadecanoyl-[acp] + Malonyl-[acyl-carrier protein] <=> 3-Oxostearoyl-[acp] + Acyl-carrier protein + CO2 (R07762, EC 2.3.1.179). Catalysed by 3-oxoacyl-[acyl-carrier-protein] synthase II: fabF.
3-Oxostearoyl-[acp] <=> (3R)-3-Hydroxyoctadecanoyl-[acyl-carrier protein]. 3-Oxostearoyl-[acp] + NADPH + H+ <=> (3R)-3-Hydroxyoctadecanoyl-[acyl-carrier protein] + NADP+ (R07763, EC 1.1.1.100). Catalysed by 3-oxoacyl-[acyl-carrier protein] reductase: fabG, OE105_03585.
(3R)-3-Hydroxyoctadecanoyl-[acyl-carrier protein] <=> (2E)-Octadecenoyl-[acp]. (3R)-3-Hydroxyoctadecanoyl-[acyl-carrier protein] <=> (2E)-Octadecenoyl-[acp] + H2O (R07764, EC 2.3.1.-, 4.2.1.-). Catalysed by 3-hydroxyacyl-[acyl-carrier-protein] dehydratase: fabZ.
(2E)-Octadecenoyl-[acp] <=> Octadecanoyl-[acyl-carrier protein]. (2E)-Octadecenoyl-[acp] + NADH + H+ <=> Octadecanoyl-[acyl-carrier protein] + NAD+ (R07765, EC 1.3.1.9). Catalysed by enoyl-[acyl-carrier protein] reductase I: fabI.
Long-chain fatty acid => Long-chain acyl-CoA. ATP + Long-chain fatty acid + CoA <=> AMP + Diphosphate + Long-chain acyl-CoA (R00390, EC 6.2.1.3). Catalysed by long-chain-fatty-acid---CoA ligase: OE105_08315.

This pathway is Fatty acid biosynthesis - Fervidibacillus halotolerans.
KEGG pathway fhl00061
Class: Metabolism > Lipid metabolism

Modules complete in this genome
beta-Oxidation, acyl-CoA synthesis (M00086)
Fatty acid biosynthesis, elongation (M00083)
